Organism: Crocosphaera chwakensis CCY0110. Proteins placed by automatic annotation (unreviewed entries).

Sub-pathway: D-glyceraldehyde 3-phosphate and glycerone phosphate from D-glucose
Step 2 of 4: glucose-6-phosphate isomerase (EC 5.3.1.9). Genes: pgi (CY0110_00135, A3IN42)
  alpha-D-glucose 6-phosphate = beta-D-fructose 6-phosphate [RHEA:11816]
Step 3 of 4: 6-phosphofructokinase (EC 2.7.1.11). Genes: pfkA (CY0110_09612, A3IGM9)
  beta-D-fructose 6-phosphate + ATP = beta-D-fructose 1,6-bisphosphate + ADP + H(+) [RHEA:16109]
Step 4 of 4: fructose-bisphosphate aldolase (EC 4.1.2.13). Genes: CY0110_13067 (A3IQZ4)
  beta-D-fructose 1,6-bisphosphate = D-glyceraldehyde 3-phosphate + dihydroxyacetone phosphate [RHEA:14729]

Sub-pathway: D-glyceraldehyde 3-phosphate from glycerone phosphate
Step 1 of 1: triose-phosphate isomerase (EC 5.3.1.1). Genes: tpiA (CY0110_26218, A3IPC8)
  D-glyceraldehyde 3-phosphate = dihydroxyacetone phosphate [RHEA:18585]

Sub-pathway: pyruvate from D-glyceraldehyde 3-phosphate
Step 2 of 5: phosphoglycerate kinase (EC 2.7.2.3). Genes: pgk (CY0110_12707, A3IQS2)
  (2R)-3-phosphoglycerate + ATP = (2R)-3-phospho-glyceroyl phosphate + ADP [RHEA:14801]
Step 3 of 5: phosphoglycerate mutase (2,3-diphosphoglycerate-dependent) (EC 5.4.2.11); phosphoglycerate mutase (2,3-diphosphoglycerate-independent) (EC 5.4.2.12). Genes: gpmA (CY0110_20535, A3IW24), gpmI (CY0110_15235, A3IYF4)
  (2R)-2-phosphoglycerate = (2R)-3-phosphoglycerate [RHEA:15901]
Step 4 of 5: phosphopyruvate hydratase (EC 4.2.1.11). Genes: eno (CY0110_23706, A3ILH5)
  (2R)-2-phosphoglycerate = phosphoenolpyruvate + H2O [RHEA:10164]
Step 5 of 5: pyruvate kinase (EC 2.7.1.40). Genes: CY0110_09827 (A3IGS2), CY0110_10762 (A3IHA9)
  pyruvate + ATP = phosphoenolpyruvate + ADP + H(+) [RHEA:18157]

Pathway: glycolysis (carbohydrate degradation) in Crocosphaera chwakensis CCY0110.
